Gut microbiome atlas model msp_2211: Pentose phosphate pathway
Organism: unclassified Ruminococcus (metagenomic species pangenome msp_2211)
8 reactions.
The model file names no subsystems; reactions are grouped by the subsystem or pathway that their identifiers have in BiGG, VMH, KEGG or MetaCyc, so a group may be only a fragment of its pathway.

reaction | equation | compartment | EC | gene rule | PMID
ATP:D-ribose 5-phosphotransferase | ATP + D-Ribose => ADP + ribose-5-phosphate | cytosol | 2.7.1.15 | - | -
ATP:D-ribose-5-phosphate pyrophosphotransferase | ATP + ribose-5-phosphate => AMP + PRPP | cytosol | 2.7.6.1 | - | -
D-Ribose-5-phosphate ketol-isomerase | ribose-5-phosphate <=> D-Ribulose5-phosphate | cytosol | 5.3.1.6 | - | -
D-Ribulose-5-phosphate 3-epimerase | D-Ribulose5-phosphate <=> D-Xylulose5-phosphate | cytosol | 5.1.3.1 | - | -
D-Ribose 1,5-phosphomutase | Ribose 1-phosphate <=> ribose-5-phosphate | cytosol | 5.4.2.2, 5.4.2.7 | - | -
beta-D-Glucose:NAD+ 1-oxoreductase | NAD + beta-D-Glucose <=> NADH + H+ + Gluconolactone | cytosol | 1.1.1.47 | - | -
beta-D-Glucose:NADP+ 1-oxoreductase | NADP + beta-D-Glucose <=> NADPH + H+ + Gluconolactone | cytosol | 1.1.1.47 | - | -
Sedoheptulose-7-phosphate:D-glyceraldehyde-3-phosphate | Glyceraldehyde3-phosphate + Sedoheptulose7-phosphate => ribose-5-phosphate + D-Xylulose5-phosphate | cytosol | 2.2.1.1 | - | -